Motor proteins - Daktulosphaira vitifoliae (grape phylloxera)
KEGG pathway dvt04814
Organism: Daktulosphaira vitifoliae (grape phylloxera) (Eukaryotes > Animals > Insects > other Insecta)
Derived from the reference map by orthology, which does not show that the pathway is active here.
Class: Cellular Processes > Cell motility

Genes
- Dhc64C (126908452): dynein heavy chain, cytoplasmic isoform X1 [K10413]
- btv (126897157): cytoplasmic dynein 2 heavy chain 1 isoform X1 [K10414]
- sw (126906191): cytoplasmic dynein 1 intermediate chain isoform X1 [K10415]
- 126909759: cytoplasmic dynein 1 intermediate chain-like [K10415]
- 126894124: cytoplasmic dynein 1 light intermediate chain 2-like [K10416]
- Dlic (126898535): cytoplasmic dynein 1 light intermediate chain 2 isoform X1 [K10416]
- 126896356: cytoplasmic dynein 2 light intermediate chain 1 isoform X1 [K10417]
- 126904223: dynein light chain 1, cytoplasmic [K10418]
- 126900849: dynein light chain roadblock-type 2-like [K10419]
- 126907660: dynein light chain roadblock-type 2-like [K10419]
- 126899917: dynein light chain Tctex-type 1-like [K10420]
- Dlc90F (126902403): dynein light chain Tctex-type 1 [K10420]
- 126894893: dynein light chain Tctex-type protein 2B-like isoform X1 [K25419]
- Dhc62B (126897225): dynein axonemal heavy chain 12 isoform X1 [K10408]
- 126897619: dynein axonemal heavy chain 1-like [K10408]
- Dhc93AB (126897754): dynein beta chain, ciliary isoform X1 [K10408]
- Dhc98D (126898003): dynein axonemal heavy chain 10 [K10408]
- 126898114: dynein axonemal heavy chain 8-like [K10408]
- 126898910: dynein beta chain, ciliary-like [K10408]
- Dnah3 (126899129): dynein axonemal heavy chain 3 isoform X1 [K10408]
- Dhc16F (126899743): dynein axonemal heavy chain 6 [K10408]
- kl-2 (126899961): dynein axonemal heavy chain 2 isoform X1 [K10408]
- Dhc36C (126900003): dynein axonemal heavy chain 7 [K10408]
- Dhc1 (126903486): dynein axonemal heavy chain 5 isoform X1 [K10408]
- 126910231: dynein axonemal heavy chain 10-like isoform X1 [K10408]
- 126899094: dynein axonemal intermediate chain 1-like [K10409]
- 126898556: dynein intermediate chain 3, ciliary-like isoform X1 [K11143]
- 126899233: dynein intermediate chain 3, ciliary-like [K11143]
- 126900584: dynein axonemal intermediate chain 3-like [K24722]
- 126899401: dynein axonemal intermediate chain 4-like [K24723]
- 126897449: axonemal dynein light intermediate polypeptide 1-like [K10410]
- 126898315: axonemal dynein light intermediate polypeptide 1-like [K10410]
- 126899582: 33 kDa inner dynein arm light chain, axonemal-like isoform X1 [K10410]
- 126908005: axonemal dynein light intermediate polypeptide 1-like isoform X1 [K10410]
- 126898658: dynein axonemal light chain 1-like isoform X1 [K10411]
- 126907324: dynein axonemal light chain 4 isoform X1 [K10412]
- DCTN1-p150 (126901878): dynactin subunit 1 isoform X1 [K04648]
- DCTN2-p50 (126896208): dynactin subunit 2 [K10424]
- 126904129: dynactin subunit 4-like [K10426]
- 126906255: LOW QUALITY PROTEIN: dynactin subunit 4-like [K10426]
- DCTN5-p25 (126902479): dynactin subunit 5 [K10427]
- 126906604: dynactin subunit 6-like isoform X1 [K10428]
- 126906606: dynactin subunit 6-like isoform X1 [K10428]
- Arp1 (126900220): alpha-centractin [K16575]
- Arp10 (126896316): actin-related protein 10 [K16576]
- cpa (126899645): F-actin-capping protein subunit alpha [K10364]
- cpb (126894790): F-actin-capping protein subunit beta isoform X1 [K10365]
- 126900005: bicaudal D-related protein homolog [K16756]
- 126899902: protein Hook homolog 3-like isoform X1 [K16536]
- 126895218: tubulin alpha chain, testis-specific-like [K07374]
- 126895603: tubulin alpha-1 chain [K07374]
- 126897001: tubulin alpha-4 chain-like [K07374]
- 126898930: tubulin alpha-1 chain-like [K07374]
- 126900206: tubulin alpha-1C chain [K07374]
- 126908615: tubulin alpha-2 chain-like [K07374]
- 126908617: tubulin alpha-2 chain-like [K07374]
- 126893722: tubulin beta chain-like [K07375]
- 126898001: tubulin beta-1 chain isoform X1 [K07375]
- 126898664: tubulin beta chain-like [K07375]
- 126899977: tubulin beta-1 chain-like isoform X1 [K07375]
- 126907767: tubulin beta-6 chain-like [K07375]
- 126908609: tubulin beta chain-like [K07375]
- 126895186: tubulin gamma-1 chain-like [K10389]
- 126906150: tubulin delta chain-like [K10390]
- Khc (126897422): kinesin heavy chain [K10396; EC 5.6.1.3]
- Klc (126894237): kinesin light chain isoform X1 [K10407]
- Klp64D (126901700): kinesin-II 85 kDa subunit isoform X1 [K10394]
- Klp68D (126902608): kinesin-like protein KIF3B [K20196]
- Kap3 (126898747): kinesin-associated protein 3 [K25388]
- Kif3C (126905341): kinesin-like protein KIF17 isoform X1 [K20198]
- unc-104 (126895150): kinesin-like protein unc-104 isoform X1 [K10392]
- Klp3A (126907042): chromosome-associated kinesin KIF4 [K10395]
- Klp31E (126896477): LOW QUALITY PROTEIN: kinesin-like protein KIF21A [K24185]
- Klp61F (126906658): kinesin-like protein KIF11 isoform X1 [K10398]
- 126910448: kinesin-like protein KIF20A isoform X1 [K10402]
- 126896660: kinesin-like protein KIF23 [K17387]
- Klp67A (126905812): kinesin-like protein KIF18A isoform X1 [K10401]
- 126896299: kinesin-like protein KIF19 isoform X1 [K26157]
- 126898629: kinesin-like protein KIF6 [K10397]
- 126906329: kinesin-like protein CG14535 isoform X1 [K10404]
- Klp10A (126903482): kinesin-like protein KIF2A isoform X1 [K10393]
- Myo95E (126893963): unconventional myosin-Ib isoform X1 [K10356]
- Myo31DF (126896123): unconventional myosin ID [K10356]
- Myo61F (126900942): unconventional myosin IC [K10356]
- ninaC (126897428): neither inactivation nor afterpotential protein C [K08834; EC 2.7.11.1]
- 126906124: myosin-IIIb-like isoform X1 [K08834; EC 2.7.11.1]
- didum (126894901): unconventional myosin-Va isoform X1 [K10357]
- jar (126895772): myosin heavy chain 95F isoform X1 [K10358]
- ck (126899898): myosin-VIIa [K10359]
- 126895668: unconventional myosin-IXAa-like isoform X1 [K10360]
- Myo10A (126904295): unconventional myosin-XV isoform X1 [K10361]
- 126907579: unconventional myosin-XVIIIa-like isoform X1 [K10362]
- Mhc (126901059): myosin heavy chain, muscle isoform X1 [K17751]
- zip (126905383): myosin heavy chain, non-muscle isoform X1 [K10352]
- 126895672: myosin-2 essential light chain-like isoform X1 [K12751]
- 126910280: myosin-2 essential light chain-like isoform X1 [K12751]
- sqh (126906145): myosin regulatory light chain sqh isoform X1 [K12757]
- 126893968: actin-5C [K05692]
- 126903113: actin, muscle [K05692]
- 126907999: actin-42A-like isoform X1 [K05692]
- 126898036: uncharacterized protein LOC126898036 [K10355]
- TpnT (126896485): troponin T isoform X1 [K12046]
- Tm1 (126895639): tropomyosin-2 isoform X1 [K10373]
- Tm2 (126895641): tropomyosin-1 [K10373]
